Organism: Mycobacterium shimoidei. Proteins placed by automatic annotation (unreviewed entries).

Member: phosphoenolpyruvate carboxykinase (GTP) (EC 4.1.1.32). Genes: pckG (MSP7336_00857, A0A375YUN1)
  oxaloacetate + GTP = phosphoenolpyruvate + GDP + CO2 [RHEA:10388]
Member: fructose-bisphosphatase (EC 3.1.3.11). Genes: MSP7336_02224 (A0A375YYQ8)
  beta-D-fructose 1,6-bisphosphate + H2O = beta-D-fructose 6-phosphate + phosphate [RHEA:11064]
Member: pyruvate, water dikinase (EC 2.7.9.2). Genes: MSP7336_02395 (A0A375YZ76)
  pyruvate + ATP + H2O = phosphoenolpyruvate + AMP + phosphate + 2 H(+) [RHEA:11364]
Member: glucose-6-phosphate isomerase (EC 5.3.1.9). Genes: pgi (MSP7336_02092, A0A375YY83)
  alpha-D-glucose 6-phosphate = beta-D-fructose 6-phosphate [RHEA:11816]
Member: triose-phosphate isomerase (EC 5.3.1.1). Genes: tpiA (MSP7336_03801, A0A375Z363)
  D-glyceraldehyde 3-phosphate = dihydroxyacetone phosphate [RHEA:18585]
Member: pyruvate carboxylase (EC 6.4.1.1). Genes: MSP7336_04221 (A0A375Z478)
  hydrogencarbonate + pyruvate + ATP = oxaloacetate + ADP + phosphate + H(+) [RHEA:20844]

Pathway: gluconeogenesis (carbohydrate biosynthesis) in Mycobacterium shimoidei.
